L-arginine biosynthesis in Maribacter aurantiacus

Class: Amino-acid biosynthesis. Proteins placed by automatic annotation (unreviewed entries).

Sub-pathway: N(2)-acetyl-L-ornithine from L-glutamate
Step 2 of 4: acetylglutamate kinase (EC 2.7.2.8). Genes: argB (FEK29_03725, A0A5R8MBD7)
  N-acetyl-L-glutamate + ATP = N-acetyl-L-glutamyl 5-phosphate + ADP [RHEA:14629]
Step 3 of 4: N-acetyl-gamma-glutamyl-phosphate reductase (EC 1.2.1.38). Genes: argC (FEK29_03760, A0A5R8MBL3)
  N-acetyl-L-glutamate 5-semialdehyde + phosphate + NADP(+) = N-acetyl-L-glutamyl 5-phosphate + NADPH + H(+) [RHEA:21588]

Sub-pathway: carbamoyl phosphate from bicarbonate
Step 1 of 1: carbamoyl-phosphate synthase (glutamine-hydrolyzing) (EC 6.3.5.5). Genes: carA (FEK29_14390, A0A5R8M150)
  hydrogencarbonate + L-glutamine + 2 ATP + H2O = carbamoyl phosphate + L-glutamate + 2 ADP + phosphate + 2 H(+) [RHEA:18633]
  L-glutamine + H2O = L-glutamate + NH4(+) [RHEA:15889]

Sub-pathway: L-arginine from L-ornithine and carbamoyl phosphate
Step 3 of 3: argininosuccinate lyase (EC 4.3.2.1). Genes: argH (FEK29_03715, A0A5R8MDR2)
  2-(N(omega)-L-arginino)succinate = fumarate + L-arginine [RHEA:24020]

Not placed at a step:
Member: N-succinylornithine carbamoyltransferase (EC 2.1.3.11). Genes: argF' (FEK29_03735, A0A5R8MBE4)
  N(2)-succinyl-L-ornithine + carbamoyl phosphate = N(2)-succinyl-L-citrulline + phosphate + H(+) [RHEA:25884]
Other members. Genes: argG (FEK29_03765, A0A5R8MBF6)
